Organism: Geotoga petraea. Proteins placed by automatic annotation (unreviewed entries).

Sub-pathway: L-homocysteine from S-adenosyl-L-homocysteine
Step 1 of 1: adenosylhomocysteinase (EC 3.13.2.1). Genes: SAMN04488588_0573 (A0A1G6JP98)
  S-adenosyl-L-homocysteine + H2O = L-homocysteine + adenosine [RHEA:21708]

Pathway: L-homocysteine biosynthesis (amino-acid biosynthesis) in Geotoga petraea.
